Acetyl-CoA biosynthesis in Cycloclasticus zancles 78-ME

Class: Metabolic intermediate biosynthesis. Proteins placed by automatic annotation (unreviewed entries).

Sub-pathway: acetyl-CoA from acetate
Step 1 of 2: acetate kinase (EC 2.7.2.1). Genes: ackA (CYCME_1298, S5TFK6)
  acetate + ATP = acetyl phosphate + ADP [RHEA:11352]
